One subsystem of Path2Models BMID000000141562, a genome-scale metabolic model of Burkholderia sp. (strain CCGE1003): 1 reaction and 4 genes.
The model assigns no subsystems; reactions are grouped by the KEGG pathway of their KEGG reaction, so a group may be only a fragment of its pathway. Arrows are two-way because the pipeline did not curate directions.

reaction | equation | compartment | EC | gene rule | PMID
Acetyl-CoA:carbon-dioxide ligase (ADP-forming) | H(+) + malonyl-CoA(5-) + ADP + phosphate ⇌ acetyl-CoA(4-) + ATP + bicarbonate | intracellular | 6.4.1.2 | BC1003_1237 or BC1003_3012 or BC1003_3013 or BC1003_4586 | -

Subsystem: Tetracycline biosynthesis